Pathway: Cysteine and methionine metabolism - Siminovitchia fortis
KEGG pathway sfor00270
Organism: Siminovitchia fortis (Prokaryotes > Bacteria > Bacilli > Siminovitchia)
Genes are placed on KEGG's reference pathway by orthology. The organism may not use every step.
Class: Metabolism > Amino acid metabolism

[Methionine biosynthesis, aspartate => homoserine => methionine (module M00017, complete in this genome)]
1. L-Aspartate => 4-Phospho-L-aspartate. ATP + L-Aspartate <=> ADP + 4-Phospho-L-aspartate (R00480, EC 2.7.2.4). Catalysed by aspartate kinase: QNH23_03080, dapG (QNH23_07780).
2. 4-Phospho-L-aspartate => L-Aspartate 4-semialdehyde. L-Aspartate 4-semialdehyde + Orthophosphate + NADP+ <=> 4-Phospho-L-aspartate + NADPH + H+ (R02291, EC 1.2.1.11). Catalysed by aspartate-semialdehyde dehydrogenase: asd (QNH23_07785).
3. L-Aspartate 4-semialdehyde <=> L-Homoserine. L-Homoserine + NAD+ <=> L-Aspartate 4-semialdehyde + NADH + H+ (R01773, EC 1.1.1.3). Catalysed by homoserine dehydrogenase: QNH23_10865. Alternatively: L-Homoserine + NADP+ <=> L-Aspartate 4-semialdehyde + NADPH + H+ (R01775, EC 1.1.1.3). Catalysed by homoserine dehydrogenase: QNH23_10865.
4. L-Homoserine <=> O-Succinyl-L-homoserine. Succinyl-CoA + L-Homoserine <=> CoA + O-Succinyl-L-homoserine (R01777, EC 2.3.1.46). Catalysed by homoserine O-succinyltransferase/O-acetyltransferase: metA (QNH23_06830).
5. O-Succinyl-L-homoserine => L-Cystathionine. O-Succinyl-L-homoserine + L-Cysteine <=> L-Cystathionine + Succinate (R03260, EC 2.5.1.48). Catalysed by cystathionine gamma-synthase: QNH23_17335.
6. From the product of step 3: L-Homoserine => O-Phospho-L-homoserine. ATP + L-Homoserine <=> ADP + O-Phospho-L-homoserine (R01771, EC 2.7.1.39). Catalysed by homoserine kinase: thrB (QNH23_10875).
7. O-Phospho-L-homoserine => L-Cystathionine. Reaction R13363. No gene is listed for this step.
8. L-Cystathionine => L-Homocysteine. L-Cystathionine + H2O <=> L-Homocysteine + Ammonia + Pyruvate (R01286, EC 4.4.1.13). Catalysed by cysteine-S-conjugate beta-lyase: QNH23_01645.
9. L-Homocysteine => L-Methionine. 5-Methyltetrahydrofolate + L-Homocysteine <=> Tetrahydrofolate + L-Methionine (R00946, EC 2.1.1.13). Catalysed by methionine synthase / methylenetetrahydrofolate reductase (NADH): QNH23_17340. Alternatively: 5-Methyltetrahydropteroyltri-L-glutamate + L-Homocysteine <=> Tetrahydropteroyltri-L-glutamate + L-Methionine (R04405, EC 2.1.1.14). Catalysed by 5-methyltetrahydropteroyltriglutamate--homocysteine methyltransferase: QNH23_12590, metE (QNH23_17345).

[Cysteine biosynthesis, serine => cysteine (module M00021, complete in this genome)]
1. L-Serine <=> O-Acetyl-L-serine. L-Serine + Acetyl-CoA <=> O-Acetyl-L-serine + CoA (R00586, EC 2.3.1.30). Catalysed by serine O-acetyltransferase: cysE (QNH23_15595).
2. O-Acetyl-L-serine + Hydrogen sulfide => L-Cysteine. O-Acetyl-L-serine + Hydrogen sulfide <=> L-Cysteine + Acetate (R00897, EC 2.5.1.47). Catalysed by cysteine synthase: cysK (QNH23_15690).

[Cysteine biosynthesis, methionine => cysteine (module M00609, partly present)]
1. L-Methionine => S-Adenosyl-L-methionine. Orthophosphate + Diphosphate + S-Adenosyl-L-methionine <=> ATP + L-Methionine + H2O (R00177, EC 2.5.1.6). Catalysed by S-adenosylmethionine synthetase: metK (QNH23_02100).
2. S-Adenosyl-L-methionine => S-Adenosyl-L-homocysteine. Reaction R10404. No gene is listed for this step.
3. S-Adenosyl-L-homocysteine => S-Ribosyl-L-homocysteine. S-Adenosyl-L-homocysteine + H2O <=> S-Ribosyl-L-homocysteine + Adenine (R00194, EC 3.2.2.9). Catalysed by adenosylhomocysteine nucleosidase: mtnN (QNH23_04580).
4. S-Ribosyl-L-homocysteine => L-Homocysteine. S-Ribosyl-L-homocysteine <=> (S)-4,5-Dihydroxypentane-2,3-dione + L-Homocysteine (R01291, EC 4.4.1.21). Catalysed by S-ribosylhomocysteine lyase: QNH23_15875.
5. L-Homocysteine => L-Cystathionine. Reaction R10305. No gene is listed for this step.
6. L-Cystathionine <=> L-Cysteine. Reaction R01001. No gene is listed for this step.

[Further reactions]
5'-Methylthioadenosine => 5-Methylthio-D-ribose. 5'-Methylthioadenosine + H2O <=> Adenine + 5-Methylthio-D-ribose (R01401, EC 3.2.2.9). Catalysed by adenosylhomocysteine nucleosidase: mtnN.
5-Methylthio-D-ribose => S-Methyl-5-thio-D-ribose 1-phosphate. ATP + 5-Methylthio-D-ribose <=> ADP + S-Methyl-5-thio-D-ribose 1-phosphate (R04143, EC 2.7.1.100). Catalysed by 5-methylthioribose kinase: mtnK (QNH23_15050).
5'-Methylthioadenosine => S-Methyl-5-thio-D-ribose 1-phosphate. 5'-Methylthioadenosine + Orthophosphate <=> Adenine + S-Methyl-5-thio-D-ribose 1-phosphate (R01402, EC 2.4.2.28). Catalysed by purine-nucleoside/S-methyl-5'-thioadenosine phosphorylase / adenosine deaminase: pgeF (QNH23_16530).
S-Methyl-5-thio-D-ribose 1-phosphate <=> S-Methyl-5-thio-D-ribulose 1-phosphate (R04420, EC 5.3.1.23). Catalysed by methylthioribose-1-phosphate isomerase: mtnA (QNH23_15045).
4-Methylthio-2-oxobutanoic acid <=> L-Methionine. L-Glutamine + 4-Methylthio-2-oxobutanoic acid <=> 2-Oxoglutaramate + L-Methionine (R12507, EC 2.6.1.117). Catalysed by L-glutamine---4-(methylsulfanyl)-2-oxobutanoate aminotransferase: QNH23_10475.
S-Adenosyl-L-methionine => S-Adenosyl-L-homocysteine. S-Adenosyl-L-methionine + DNA cytosine <=> S-Adenosyl-L-homocysteine + 5-Methylcytosine in DNA (R04858, EC 2.1.1.37). Catalysed by DNA (cytosine-5)-methyltransferase 1: dcm (QNH23_06385).
L-Methionine => Methanethiol. L-Methionine + H2O <=> Methanethiol + Ammonia + 2-Oxobutanoate (R00654, EC 4.4.1.11). Catalysed by methionine-gamma-lyase: megL (QNH23_18005).
Methanethiol => L-Methionine. O-Acetyl-L-homoserine + Methanethiol <=> L-Methionine + Acetate (R00651, EC 2.5.1.49). Catalysed by O-acetylhomoserine (thiol)-lyase: QNH23_00680, QNH23_13305.
5'-Methylthioadenosine => 5'-S-Methyl-5'-thioinosine. 5'-Methylthioadenosine + H2O <=> 5'-S-Methyl-5'-thioinosine + Ammonia (R09660, EC 3.5.4.31). Catalysed by 5-methylthioadenosine/S-adenosylhomocysteine deaminase: QNH23_02015.
S-Inosyl-L-homocysteine => S-Adenosyl-L-homocysteine. S-Adenosyl-L-homocysteine + H2O <=> S-Inosyl-L-homocysteine + Ammonia (R00193, EC 3.5.4.28). Catalysed by 5-methylthioadenosine/S-adenosylhomocysteine deaminase: QNH23_02015.
L-Homoserine => O-Acetyl-L-homoserine. Acetyl-CoA + L-Homoserine <=> CoA + O-Acetyl-L-homoserine (R01776, EC 2.3.1.31). Catalysed by homoserine O-succinyltransferase/O-acetyltransferase: metA.
O-Acetyl-L-homoserine => L-Homocysteine. O-Acetyl-L-homoserine + Hydrogen sulfide <=> L-Homocysteine + Acetate (R01287, EC 2.5.1.49). Catalysed by O-acetylhomoserine (thiol)-lyase: QNH23_00680, QNH23_13305.
O-Acetyl-L-homoserine => L-Homocysteine. O-Acetyl-L-homoserine + Thiosulfate + Thioredoxin + H+ <=> L-Homocysteine + Sulfite + Thioredoxin disulfide + Acetate (R02026). Catalysed by cystathionine gamma-synthase: QNH23_17335; O-acetylhomoserine (thiol)-lyase: QNH23_00680, QNH23_13305.
O-Acetyl-L-homoserine => L-Cystathionine. O-Acetyl-L-homoserine + L-Cysteine <=> L-Cystathionine + Acetate (R03217, EC 2.5.1.48). Catalysed by cystathionine gamma-synthase: QNH23_17335.
O-Succinyl-L-homoserine => 2-Oxobutanoate. O-Succinyl-L-homoserine + H2O <=> 2-Oxobutanoate + Succinate + Ammonia (R00999, EC 2.5.1.48). Catalysed by cystathionine gamma-synthase: QNH23_17335.
2-Oxobutanoate <=> (S)-2-Aminobutanoate. (S)-2-Aminobutanoate + 2-Oxoglutarate <=> 2-Oxobutanoate + L-Glutamate (R10991, EC 2.6.1.42). Catalysed by branched-chain amino acid aminotransferase: QNH23_06880, ilvE (QNH23_18025).
O-Succinyl-L-homoserine => L-Homocysteine. O-Succinyl-L-homoserine + Hydrogen sulfide <=> L-Homocysteine + Succinate (R01288, EC 2.5.1.48). Catalysed by cystathionine gamma-synthase: QNH23_17335.
L-Cysteine <=> Pyruvate. L-Cysteine + H2O <=> Hydrogen sulfide + Pyruvate + Ammonia (R00782, EC 4.4.1.13). Catalysed by cysteine-S-conjugate beta-lyase: QNH23_01645.
3-Sulfino-L-alanine => 3-Sulfinylpyruvate. 3-Sulfino-L-alanine + 2-Oxoglutarate <=> 3-Sulfinylpyruvate + L-Glutamate (R02619, EC 2.6.1.1). Catalysed by aspartate aminotransferase: QNH23_05905.
Mercaptopyruvate => Pyruvate. Mercaptopyruvate + Thioredoxin <=> Hydrogen sulfide + Pyruvate + Thioredoxin disulfide (R03105, EC 2.8.1.2). Catalysed by thiosulfate/3-mercaptopyruvate sulfurtransferase: QNH23_06025.
L-Cysteine <=> Mercaptopyruvate. L-Cysteine + 2-Oxoglutarate <=> Mercaptopyruvate + Glutamate (R00896, EC 2.6.1.1). Catalysed by aspartate aminotransferase: QNH23_05905.
L-Cysteate <=> 3-Sulfopyruvate. L-Cysteate + 2-Oxoglutarate <=> 3-Sulfopyruvate + L-Glutamate (R02433, EC 2.6.1.1). Catalysed by aspartate aminotransferase: QNH23_05905.
L-Cystine => Thiocysteine. L-Cystine + H2O <=> Pyruvate + Ammonia + Thiocysteine (R02408, EC 4.4.1.13). Catalysed by cysteine-S-conjugate beta-lyase: QNH23_01645.
L-Serine => Dehydroalanine. L-Serine <=> Dehydroalanine + H2O (R00590, EC 4.3.1.17). Catalysed by L-serine dehydratase: QNH23_02035, sdaAA (QNH23_02040).
3-Phosphonooxypyruvate <=> 3-Phospho-D-glycerate. 3-Phospho-D-glycerate + NAD+ <=> 3-Phosphonooxypyruvate + NADH + H+ (R01513, EC 1.1.1.95). Catalysed by D-3-phosphoglycerate dehydrogenase / 2-oxoglutarate reductase: serA (QNH23_10935).
O-Phospho-L-serine => L-Cysteine. O-Phospho-L-serine + Hydrogen sulfide <=> L-Cysteine + Orthophosphate (R07274, EC 2.5.1.47). Catalysed by cysteine synthase: cysK.
L-Methionine S-oxide => L-Methionine. L-Methionine + Thioredoxin disulfide + H2O <=> L-Methionine S-oxide + Thioredoxin (R02025, EC 1.8.4.14). Catalysed by L-methionine (R)-S-oxide reductase: QNH23_13290.
(2R)-3-Sulfolactate <=> 3-Sulfopyruvate. (2R)-3-Sulfolactate + NAD+ <=> 3-Sulfopyruvate + NADH + H+ (R07136, EC 1.1.1.37). Catalysed by malate dehydrogenase: mdh (QNH23_02840).

[Modules complete in this genome]
Cysteine biosynthesis, serine => cysteine (M00021)
Methionine biosynthesis, aspartate => homoserine => methionine (M00017)
